# Chromatin organisation > nucleosome remodeling > other chromatin remodeling activities > Rad54-like group

Organism: Calamus simplicifolius
Source: MapMan bin assignment (PLAZA 5.0)

Chromatin organisation > nucleosome remodeling > other chromatin remodeling activities > Rad54-like group > chromatin remodeling factor (RAD54) (1):
CALSI_Maker00007858

Chromatin organisation > nucleosome remodeling > other chromatin remodeling activities > Rad54-like group > chromatin remodeling factor (ATRX) (1):
CALSI_Maker00023601

Identifier: 12.4.8.1
Parent bin: Chromatin organisation > nucleosome remodeling > other chromatin remodeling activities
Child terms with annotated genes: Chromatin organisation > nucleosome remodeling > other chromatin remodeling activities > Rad54-like group > chromatin remodeling factor (RAD54) (1); Chromatin organisation > nucleosome remodeling > other chromatin remodeling activities > Rad54-like group > chromatin remodeling factor (ATRX) (1)
